Organism: Brachypodium distachyon
Source: MapMan bin assignment (PLAZA 5.0)

Component RNPS1 (3):
LOC112269372 LOC100830616 LOC100845778

Component SRm160 (1):
LOC100836380

Component PYM (1):
LOC100837845

Component ACINUS (2):
LOC100828438, LOC100830765

Component PININ (1):
- LOC100834865 (pinin)

MapMan bin: Protein biosynthesis > mRNA quality control > Exon Junction complex (EJC) > peripheral components
Identifier: 17.3.1.2
Parent bin: Protein biosynthesis > mRNA quality control > Exon Junction complex (EJC)
Child terms with annotated genes: Protein biosynthesis > mRNA quality control > Exon Junction complex (EJC) > peripheral components > component RNPS1 (3); Protein biosynthesis > mRNA quality control > Exon Junction complex (EJC) > peripheral components > component SRm160 (1); Protein biosynthesis > mRNA quality control > Exon Junction complex (EJC) > peripheral components > component PYM (1); Protein biosynthesis > mRNA quality control > Exon Junction complex (EJC) > peripheral components > component ACINUS (2); Protein biosynthesis > mRNA quality control > Exon Junction complex (EJC) > peripheral components > component PININ (1)
